A KEGG organism pathway
Organism: Methylobacterium tardum (Prokaryotes > Bacteria > Alphaproteobacteria > Methylobacterium)
The steps and any description are KEGG's general ones. This genome's genes are matched to them by orthology.

## Genes
M6G65_13520: AMP-binding protein [K01897; EC 6.2.1.3]
M6G65_15450: AMP-binding protein [K01897; EC 6.2.1.3]
nudC (M6G65_12800): NAD(+) diphosphatase [K03426; EC 3.6.1.22]
M6G65_08025: malonyl-CoA decarboxylase [K01578; EC 4.1.1.9]
M6G65_20455: aminotransferase class V-fold PLP-dependent enzyme [K00830; EC 2.6.1.44, 2.6.1.45, 2.6.1.51]
M6G65_33055: NADP-dependent isocitrate dehydrogenase [K00031; EC 1.1.1.42]
M6G65_27890: hydroxymethylglutaryl-CoA lyase [K01640; EC 4.1.3.4]
M6G65_04340: catalase family peroxidase [K03781; EC 1.11.1.6]
M6G65_05960: catalase [K03781; EC 1.11.1.6]
M6G65_13050: catalase [K03781; EC 1.11.1.6]
M6G65_24550: catalase family peroxidase [K03781; EC 1.11.1.6]
M6G65_23705: superoxide dismutase [K04564; EC 1.15.1.1]

This pathway is Peroxisome - Methylobacterium tardum.
KEGG pathway mtad04146
Class: Cellular Processes > Transport and catabolism
